Pathway: Inositol phosphate metabolism - Diachasma alloeum
KEGG pathway dam00562
Organism: Diachasma alloeum (Eukaryotes > Animals > Insects > Hymenoptera)
The steps and any description are KEGG's general ones. This genome's genes are matched to them by orthology.
Class: Metabolism > Carbohydrate metabolism

Inositol phosphate metabolism, PI=> PIP2 => Ins(1,4,5)P3 => Ins(1,3,4,5)P4 (module M00130, complete in this genome):
1) 1-Phosphatidyl-D-myo-inositol => 1-Phosphatidyl-1D-myo-inositol 4-phosphate. ATP + 1-Phosphatidyl-D-myo-inositol <=> ADP + 1-Phosphatidyl-1D-myo-inositol 4-phosphate (R03361, EC 2.7.1.67). Catalysed by phosphatidylinositol 4-kinase A: Pi4KIIIalpha (107041632); phosphatidylinositol 4-kinase type 2: Pi4KIIalpha (107040594); phosphatidylinositol 4-kinase B: fwd (107043175).
2) 1-Phosphatidyl-1D-myo-inositol 4-phosphate => 1-Phosphatidyl-D-myo-inositol 4,5-bisphosphate. ATP + 1-Phosphatidyl-1D-myo-inositol 4-phosphate <=> ADP + 1-Phosphatidyl-D-myo-inositol 4,5-bisphosphate (R03469, EC 2.7.1.68). Catalysed by 1-phosphatidylinositol-4-phosphate 5-kinase: PIP5K59B (107036328).
3) 1-Phosphatidyl-D-myo-inositol 4,5-bisphosphate => D-myo-Inositol 1,4,5-trisphosphate. 1-Phosphatidyl-D-myo-inositol 4,5-bisphosphate + H2O <=> D-myo-Inositol 1,4,5-trisphosphate + 1,2-Diacyl-sn-glycerol (R03435, EC 3.1.4.11). Catalysed by phosphatidylinositol phospholipase C, gamma-1: sl (107038623); phosphatidylinositol phospholipase C, beta: 107043139, 107039743, Plc21C (107040191); phosphatidylinositol phospholipase C, epsilon: 107042958.
4) D-myo-Inositol 1,4,5-trisphosphate => 1D-myo-Inositol 1,3,4,5-tetrakisphosphate. ATP + D-myo-Inositol 1,4,5-trisphosphate <=> ADP + 1D-myo-Inositol 1,3,4,5-tetrakisphosphate (R03433, EC 2.7.1.127). Catalysed by 1D-myo-inositol-triphosphate 3-kinase: IP3K2 (107036334), IP3K1 (107040945).

Inositol phosphate metabolism, Ins(1,3,4)P3 => phytate (module M00132, complete in this genome):
1) 1D-myo-Inositol 1,3,4-trisphosphate => 1D-myo-Inositol 1,3,4,6-tetrakisphosphate. ATP + 1D-myo-Inositol 1,3,4-trisphosphate <=> ADP + 1D-myo-Inositol 1,3,4,6-tetrakisphosphate (R03429, EC 2.7.1.159). Catalysed by inositol-1,3,4-trisphosphate 5/6-kinase / inositol-tetrakisphosphate 1-kinase: 107048650.
2) 1D-myo-Inositol 1,3,4,6-tetrakisphosphate => 1D-myo-Inositol 1,3,4,5,6-pentakisphosphate. ATP + 1D-myo-Inositol 1,3,4,6-tetrakisphosphate <=> ADP + 1D-myo-Inositol 1,3,4,5,6-pentakisphosphate (R03478, EC 2.7.1.140). Catalysed by inositol-polyphosphate multikinase: Ipk2 (107048271).
3) 1D-myo-Inositol 1,3,4,5,6-pentakisphosphate => Phytic acid. Phytic acid + ADP <=> 1D-myo-Inositol 1,3,4,5,6-pentakisphosphate + ATP (R05202, EC 2.7.1.158). Catalysed by inositol-pentakisphosphate 2-kinase: Ipk1 (107037903).

Inositol phosphate metabolism, Ins(1,3,4,5)P4 => Ins(1,3,4)P3 => myo-inositol (module M00131, partly present):
1) 1D-myo-Inositol 1,3,4,5-tetrakisphosphate => 1D-myo-Inositol 1,3,4-trisphosphate. 1D-myo-Inositol 1,3,4,5-tetrakisphosphate + H2O <=> 1D-myo-Inositol 1,3,4-trisphosphate + Orthophosphate (R03430, EC 3.1.3.56). Catalysed by inositol polyphosphate 5-phosphatase INPP5A: 5PtaseI (107037200); inositol polyphosphate 5-phosphatase INPP5J/K: 107037007.
2) 1D-myo-Inositol 1,3,4-trisphosphate => D-myo-Inositol 3,4-bisphosphate. 1D-myo-Inositol 1,3,4-trisphosphate + H2O <=> D-myo-Inositol 3,4-bisphosphate + Orthophosphate (R03427, EC 3.1.3.57). Catalysed by inositol polyphosphate 1-phosphatase: Ipp (107035449).
3) D-myo-Inositol 3,4-bisphosphate => 1D-myo-Inositol 3-phosphate. Reaction R04372. No gene is listed for this step.
4) 1D-myo-Inositol 3-phosphate => myo-Inositol. 1D-myo-Inositol 3-phosphate + H2O <=> myo-Inositol + Orthophosphate (R01187, EC 3.1.3.25). Catalysed by myo-inositol-1(or 4)-monophosphatase: 107038696, 107047266, 107048297, 107048298, 107048299.

Further reactions:
- 1-Phosphatidyl-D-myo-inositol => Inositol 1-phosphate. 1-Phosphatidyl-D-myo-inositol + H2O <=> Inositol 1-phosphate + 1,2-Diacyl-sn-glycerol (R03332, EC 3.1.4.11). Catalysed by phosphatidylinositol phospholipase C, gamma-1: sl; phosphatidylinositol phospholipase C, beta: 107043139, 107039743, Plc21C; phosphatidylinositol phospholipase C, epsilon: 107042958.
- Inositol 1-phosphate => myo-Inositol. Inositol 1-phosphate + H2O <=> myo-Inositol + Orthophosphate (R01185, EC 3.1.3.25). Catalysed by myo-inositol-1(or 4)-monophosphatase: 107038696, 107047266, 107048297, 107048298, 107048299.
- myo-Inositol <=> 2,4,6/3,5-Pentahydroxycyclohexanone. myo-Inositol + NAD+ <=> 2,4,6/3,5-Pentahydroxycyclohexanone + NADH + H+ (R01183, EC 1.1.1.18). Catalysed by myo-inositol 2-dehydrogenase / D-chiro-inositol 1-dehydrogenase: 107041645.
- 3-Oxopropanoate => Acetyl-CoA. 3-Oxopropanoate + CoA + NAD+ <=> Acetyl-CoA + CO2 + NADH + H+ (R00705, EC 1.2.1.18, 1.2.1.27). Catalysed by malonate-semialdehyde dehydrogenase (acetylating) / methylmalonate-semialdehyde dehydrogenase: 107044242.
- 3-Oxopropanoate => Acetyl-CoA. 3-Oxopropanoate + CoA + NADP+ <=> Acetyl-CoA + CO2 + NADPH + H+ (R00706, EC 1.2.1.18). Catalysed by malonate-semialdehyde dehydrogenase (acetylating) / methylmalonate-semialdehyde dehydrogenase: 107044242.
- Glycerone phosphate => D-Glyceraldehyde 3-phosphate. D-Glyceraldehyde 3-phosphate <=> Glycerone phosphate (R01015, EC 5.3.1.1). Catalysed by triosephosphate isomerase (TIM): Tpi (107041011).
- myo-Inositol => D-Glucuronate. myo-Inositol + Oxygen <=> D-Glucuronate + H2O (R01184, EC 1.13.99.1). Catalysed by inositol oxygenase: Miox (107038488).
- myo-Inositol => 1-Phosphatidyl-D-myo-inositol. CDP-diacylglycerol + myo-Inositol <=> CMP + 1-Phosphatidyl-D-myo-inositol (R01802, EC 2.7.8.11). Catalysed by CDP-diacylglycerol--inositol 3-phosphatidyltransferase: Pis (107042939).
- 1-Phosphatidyl-D-myo-inositol => 1-Phosphatidyl-1D-myo-inositol 3-phosphate. ATP + 1-Phosphatidyl-D-myo-inositol <=> ADP + 1-Phosphatidyl-1D-myo-inositol 3-phosphate (R03362, EC 2.7.1.137, 2.7.1.154). Catalysed by phosphatidylinositol 3-kinase: Pi3K59F (107041811); phosphatidylinositol-4-phosphate 3-kinase: Pi3K68D (107038390).
- 1-Phosphatidyl-1D-myo-inositol 3-phosphate => 1-Phosphatidyl-D-myo-inositol. 1-Phosphatidyl-1D-myo-inositol 3-phosphate + H2O <=> 1-Phosphatidyl-D-myo-inositol + Orthophosphate (R03363, EC 3.1.3.67). Catalysed by phosphatidylinositol-3,4,5-trisphosphate 3-phosphatase and dual-specificity protein phosphatase PTEN: Pten (107039002).
- Phosphatidylinositol-3,4,5-trisphosphate => 1-Phosphatidyl-D-myo-inositol 4,5-bisphosphate. Phosphatidylinositol-3,4,5-trisphosphate + H2O <=> 1-Phosphatidyl-D-myo-inositol 4,5-bisphosphate + Orthophosphate (R04513, EC 3.1.3.67). Catalysed by phosphatidylinositol-3,4,5-trisphosphate 3-phosphatase and dual-specificity protein phosphatase PTEN: Pten.
- 1-Phosphatidyl-D-myo-inositol 4,5-bisphosphate => 1-Phosphatidyl-1D-myo-inositol 4-phosphate. 1-Phosphatidyl-D-myo-inositol 4,5-bisphosphate + H2O <=> 1-Phosphatidyl-1D-myo-inositol 4-phosphate + Orthophosphate (R04404, EC 3.1.3.36). Catalysed by inositol polyphosphate 5-phosphatase INPP5B/F: Ocrl (107046000); inositol polyphosphate 5-phosphatase INPP5E: INPP5E (107045156); synaptojanin: Synj (107037307).
- 1-Phosphatidyl-1D-myo-inositol 4-phosphate => 1-Phosphatidyl-1D-myo-inositol 3,4-bisphosphate. ATP + 1-Phosphatidyl-1D-myo-inositol 4-phosphate <=> ADP + 1-Phosphatidyl-1D-myo-inositol 3,4-bisphosphate (R05795, EC 2.7.1.154). Catalysed by phosphatidylinositol-4-phosphate 3-kinase: Pi3K68D.
- 1-Phosphatidyl-1D-myo-inositol 3-phosphate => 1-Phosphatidyl-1D-myo-inositol 3,5-bisphosphate. ATP + 1-Phosphatidyl-1D-myo-inositol 3-phosphate <=> ADP + 1-Phosphatidyl-1D-myo-inositol 3,5-bisphosphate (R05802, EC 2.7.1.150). Catalysed by 1-phosphatidylinositol-3-phosphate 5-kinase: fab1 (107043134).
- 1-Phosphatidyl-1D-myo-inositol 3,5-bisphosphate => 1-Phosphatidyl-1D-myo-inositol 5-phosphate. 1-Phosphatidyl-1D-myo-inositol 3,5-bisphosphate + H2O <=> 1-Phosphatidyl-1D-myo-inositol 5-phosphate + Orthophosphate (R10928, EC 3.1.3.95). Catalysed by myotubularin-related protein 1/2: mtm (107039012); myotubularin-related protein 3/4: 107046840; myotubularin-related protein 6/7/8: Mtmr6 (107042441); myotubularin-related protein 14: EDTP (107038004).
- 1-Phosphatidyl-1D-myo-inositol 5-phosphate => 1-Phosphatidyl-D-myo-inositol 4,5-bisphosphate. ATP + 1-Phosphatidyl-1D-myo-inositol 5-phosphate <=> ADP + 1-Phosphatidyl-D-myo-inositol 4,5-bisphosphate (R05803, EC 2.7.1.149). Catalysed by 1-phosphatidylinositol-5-phosphate 4-kinase: PIP4K (107040888).
- 1-Phosphatidyl-D-myo-inositol 4,5-bisphosphate => Phosphatidylinositol-3,4,5-trisphosphate. ATP + 1-Phosphatidyl-D-myo-inositol 4,5-bisphosphate <=> ADP + Phosphatidylinositol-3,4,5-trisphosphate (R04545, EC 2.7.1.153). Catalysed by phosphatidylinositol-4,5-bisphosphate 3-kinase catalytic subunit alpha/beta/delta: Pi3K92E (107042762).
- Phosphatidylinositol-3,4,5-trisphosphate => 1-Phosphatidyl-1D-myo-inositol 3,4-bisphosphate. Phosphatidylinositol-3,4,5-trisphosphate + H2O <=> 1-Phosphatidyl-1D-myo-inositol 3,4-bisphosphate + Orthophosphate (R09827, EC 3.1.3.36). Catalysed by inositol polyphosphate 5-phosphatase INPP5B/F: Ocrl; inositol polyphosphate 5-phosphatase INPP5E: INPP5E; synaptojanin: Synj.
- 1-Phosphatidyl-1D-myo-inositol 3,5-bisphosphate => 1-Phosphatidyl-1D-myo-inositol 3-phosphate. 1-Phosphatidyl-1D-myo-inositol 3,5-bisphosphate + H2O <=> 1-Phosphatidyl-1D-myo-inositol 3-phosphate + Orthophosphate (R12124, EC 3.1.3.-). Catalysed by phosphatidylinositol 3,5-bisphosphate 5-phosphatase: FIG4 (107035821).
- 1-Phosphatidyl-1D-myo-inositol 4-phosphate => 1-Phosphatidyl-D-myo-inositol. 1-Phosphatidyl-1D-myo-inositol 4-phosphate + H2O <=> 1-Phosphatidyl-D-myo-inositol + Orthophosphate (R11680, EC 3.1.3.-). Catalysed by phosphatidylinositol 4-phosphatase: Sac1 (107041952); phosphatidylinositol 4-phosphatase: sp3 (107037217).
- D-myo-Inositol 1,4,5-trisphosphate => 1D-myo-Inositol 1,4-bisphosphate. D-myo-Inositol 1,4,5-trisphosphate + H2O <=> 1D-myo-Inositol 1,4-bisphosphate + Orthophosphate (R03394, EC 3.1.3.56). Catalysed by inositol polyphosphate 5-phosphatase INPP5A: 5PtaseI; inositol polyphosphate 5-phosphatase INPP5J/K: 107037007.
- 1D-myo-Inositol 1,4-bisphosphate => myo-Inositol 4-phosphate. 1D-myo-Inositol 1,4-bisphosphate + H2O <=> myo-Inositol 4-phosphate + Orthophosphate (R03393, EC 3.1.3.57). Catalysed by inositol polyphosphate 1-phosphatase: Ipp.
- myo-Inositol 4-phosphate => myo-Inositol. myo-Inositol 4-phosphate + H2O <=> myo-Inositol + Orthophosphate (R01186, EC 3.1.3.25). Catalysed by myo-inositol-1(or 4)-monophosphatase: 107038696, 107047266, 107048297, 107048298, 107048299.
- D-myo-Inositol 1,4,5-trisphosphate => 1D-myo-Inositol 1,4,5,6-tetrakisphosphate. ATP + D-myo-Inositol 1,4,5-trisphosphate <=> ADP + 1D-myo-Inositol 1,4,5,6-tetrakisphosphate (R05800, EC 2.7.1.151). Catalysed by inositol-polyphosphate multikinase: Ipk2.
- 1D-myo-Inositol 1,4,5,6-tetrakisphosphate => 1D-myo-Inositol 1,3,4,5,6-pentakisphosphate. ATP + 1D-myo-Inositol 1,4,5,6-tetrakisphosphate <=> ADP + 1D-myo-Inositol 1,3,4,5,6-pentakisphosphate (R05801, EC 2.7.1.151). Catalysed by inositol-polyphosphate multikinase: Ipk2.
- 1D-myo-Inositol 1,3,4,5-tetrakisphosphate => D-myo-Inositol 1,4,5-trisphosphate. 1D-myo-Inositol 1,3,4,5-tetrakisphosphate + H2O <=> D-myo-Inositol 1,4,5-trisphosphate + Orthophosphate (R03434, EC 3.1.3.62). Catalysed by multiple inositol-polyphosphate phosphatase / 2,3-bisphosphoglycerate 3-phosphatase: Mipp2 (107043735), 107037664, 107037682.
- 1D-myo-Inositol 1,3,4-trisphosphate => 1D-myo-Inositol 1,3,4,5-tetrakisphosphate. ATP + 1D-myo-Inositol 1,3,4-trisphosphate <=> ADP + 1D-myo-Inositol 1,3,4,5-tetrakisphosphate (R03428, EC 2.7.1.159). Catalysed by inositol-1,3,4-trisphosphate 5/6-kinase / inositol-tetrakisphosphate 1-kinase: 107048650.
- 1D-myo-Inositol 3,4,5,6-tetrakisphosphate <=> 1D-myo-Inositol 1,3,4,5,6-pentakisphosphate. ATP + 1D-myo-Inositol 3,4,5,6-tetrakisphosphate <=> ADP + 1D-myo-Inositol 1,3,4,5,6-pentakisphosphate (R03479, EC 2.7.1.134). Catalysed by inositol-1,3,4-trisphosphate 5/6-kinase / inositol-tetrakisphosphate 1-kinase: 107048650.
- D-Glucose 6-phosphate <=> 1D-myo-Inositol 3-phosphate (R07324, EC 5.5.1.4). Catalysed by myo-inositol-1-phosphate synthase: Inos (107041507).
- 1D-chiro-Inositol <=> 1-Keto-D-chiro-inositol. 1D-chiro-Inositol + NAD+ <=> 1-Keto-D-chiro-inositol + NADH + H+ (R09951, EC 1.1.1.369). Catalysed by myo-inositol 2-dehydrogenase / D-chiro-inositol 1-dehydrogenase: 107041645.

Modules complete in this genome:
- Inositol phosphate metabolism, PI=> PIP2 => Ins(1,4,5)P3 => Ins(1,3,4,5)P4 (M00130)
- Inositol phosphate metabolism, Ins(1,3,4)P3 => phytate (M00132)
